beta-Alanine metabolism - Abrus precatorius (Indian licorice)
KEGG pathway aprc00410
Organism: Abrus precatorius (Indian licorice) (Eukaryotes > Plants > Eudicots > Pea family)
Derived from the reference map by orthology, which does not show that the pathway is active here.
Class: Metabolism > Metabolism of other amino acids

Pyrimidine degradation, uracil => beta-alanine, thymine => 3-aminoisobutanoate (module M00046, complete in this genome)
1. Uracil <=> 5,6-Dihydrouracil. 5,6-Dihydrouracil + NADP+ <=> Uracil + NADPH + H+ (R00978, EC 1.3.1.2). Catalysed by dihydropyrimidine dehydrogenase (NADP+): 113867276.
2. 5,6-Dihydrouracil <=> 3-Ureidopropionate. 5,6-Dihydrouracil + H2O <=> 3-Ureidopropionate (R02269, EC 3.5.2.2). Catalysed by dihydropyrimidinase: 113846691.
3. 3-Ureidopropionate <=> beta-Alanine. 3-Ureidopropionate + H2O <=> beta-Alanine + CO2 + Ammonia (R00905, EC 3.5.1.6). Catalysed by beta-ureidopropionase: 113857823.
4. New starting compound: Thymine => (R)-5,6-Dihydrothymine. (R)-5,6-Dihydrothymine + NADP+ <=> Thymine + NADPH + H+ (R01415, EC 1.3.1.2). Catalysed by dihydropyrimidine dehydrogenase (NADP+): 113867276.
5. (R)-5,6-Dihydrothymine => (R)-3-Ureidoisobutyrate. (R)-5,6-Dihydrothymine + H2O <=> (R)-3-Ureidoisobutyrate (R03055, EC 3.5.2.2). Catalysed by dihydropyrimidinase: 113846691.
6. (R)-3-Ureidoisobutyrate => (R)-3-Amino-2-methylpropanoate. (R)-3-Ureidoisobutyrate + H2O <=> (R)-3-Amino-2-methylpropanoate + CO2 + Ammonia (R04666, EC 3.5.1.6). Catalysed by beta-ureidopropionase: 113857823.

Malonate semialdehyde pathway, propanoyl-CoA => acetyl-CoA (module M00013, partly present)
1. Propanoyl-CoA <=> Propenoyl-CoA. Propanoyl-CoA + Oxygen <=> Propenoyl-CoA + Hydrogen peroxide (R12356, EC 1.3.3.6). Catalysed by acyl-CoA oxidase: 113849367, 113849475, 113854891, 113858038, 113861818, 113868925, 113872280.
2. Propenoyl-CoA <=> 3-Hydroxypropionyl-CoA. 3-Hydroxypropionyl-CoA <=> Propenoyl-CoA + H2O (R03045, EC 4.2.1.17). Catalysed by enoyl-CoA hydratase: 113848498.
3. 3-Hydroxypropionyl-CoA <=> 3-Hydroxypropanoate. 3-Hydroxypropanoate + CoA <=> 3-Hydroxypropionyl-CoA + H2O (R03158, EC 3.1.2.4). Catalysed by 3-hydroxyisobutyryl-CoA hydrolase: 113847134, 113849405, 113850166, 113853786, 113856103, 113866706, 113866707.
4. 3-Hydroxypropanoate <=> 3-Oxopropanoate. 3-Hydroxypropanoate + NAD+ <=> 3-Oxopropanoate + NADH + H+ (R01608, EC 1.1.1.59). Catalysed by 3-hydroxyisobutyrate/3-hydroxypropionate dehydrogenase: 113866964.
5. 3-Oxopropanoate => Acetyl-CoA. 3-Oxopropanoate + CoA + NAD+ <=> Acetyl-CoA + CO2 + NADH + H+ (R00705, EC 1.2.1.18, 1.2.1.27). Catalysed by malonate-semialdehyde dehydrogenase (acetylating) / methylmalonate-semialdehyde dehydrogenase: 113858056, 113871113, 113872250. Alternatively: 3-Oxopropanoate + CoA + NADP+ <=> Acetyl-CoA + CO2 + NADPH + H+ (R00706, EC 1.2.1.18). Catalysed by malonate-semialdehyde dehydrogenase (acetylating) / methylmalonate-semialdehyde dehydrogenase: 113858056, 113871113, 113872250.

Further reactions
  beta-Alanine => Pantothenate. ATP + (R)-Pantoate + beta-Alanine <=> AMP + Diphosphate + Pantothenate (R02473, EC 6.3.2.1). Catalysed by pantoate--beta-alanine ligase: 113863369.
  L-Aspartate => beta-Alanine. L-Aspartate <=> beta-Alanine + CO2 (R00489, EC 4.1.1.15). Catalysed by glutamate decarboxylase: 113848487, 113849076, 113852073, 113854213, 113866995, 113868135.
  Malonyl-CoA => Acetyl-CoA. Malonyl-CoA <=> Acetyl-CoA + CO2 (R00233, EC 4.1.1.9). Catalysed by malonyl-CoA decarboxylase: 113868187.
  Spermine => Spermidine + 3-Aminopropanal. Spermine + Oxygen + H2O <=> Spermidine + 3-Aminopropanal + Hydrogen peroxide (R09076, EC 1.5.3.16, 1.5.3.17). Catalysed by spermine oxidase: 113846556, 113847394; polyamine oxidase: 113856104, 113864857; polyamine oxidase: 113846073, 113849409, 113855937, 113874455.
  3-Aminopropanal => beta-Alanine. 3-Aminopropanal + NAD+ + H2O <=> beta-Alanine + NADH + H+ (R00904, EC 1.2.1.3). Catalysed by aldehyde dehydrogenase (NAD+): 113846165, 113849627, 113852533, 113853137, 113854044, 113857715, 113858445, 113865157, 113868887; aldehyde dehydrogenase family 7 member A1: 113866383.
  Spermidine => 1,3-Diaminopropane + 4-Aminobutyraldehyde. Spermidine + Oxygen + H2O <=> 1,3-Diaminopropane + 4-Aminobutyraldehyde + Hydrogen peroxide (R01914, EC 1.5.3.14). Catalysed by polyamine oxidase: 113856104, 113864857.
  4-Aminobutyraldehyde => 4-Aminobutanoate. 4-Aminobutyraldehyde + NAD+ + H2O <=> 4-Aminobutanoate + NADH + H+ (R02549, EC 1.2.1.3). Catalysed by aldehyde dehydrogenase (NAD+): 113846165, 113849627, 113852533, 113853137, 113854044, 113857715, 113858445, 113865157, 113868887; aldehyde dehydrogenase family 7 member A1: 113866383.
  1,3-Diaminopropane => 3-Aminopropanal. 1,3-Diaminopropane + Oxygen + H2O <=> 3-Aminopropanal + Ammonia + Hydrogen peroxide (R03139, EC 1.4.3.21). Catalysed by primary-amine oxidase: 113847759, 113847913, 113854094, 113858463, 113868749, 113868790, 113871841, 113872511, 113873683.
  Spermidine => 3-Aminopropanal. Spermidine + Oxygen + H2O <=> Putrescine + 3-Aminopropanal + Hydrogen peroxide (R09077, EC 1.5.3.17). Catalysed by polyamine oxidase: 113846073, 113849409, 113855937, 113874455.

Compounds on the reference map, across all species
Acetyl-CoA; L-Aspartate; Malonyl-CoA; beta-Alanine; Propanoyl-CoA; Uracil; L-Histidine; 3-Oxopropanoate; Spermidine; 4-Aminobutanoate; Malonate; Carnosine; 5,6-Dihydrouracil; 4-Aminobutyraldehyde; Spermine; Propynoate; Pantothenate; Propenoyl-CoA; 1,3-Diaminopropane; 3-Hydroxypropanoate; N-Acetyl-beta-alanine; beta-Alanyl-N(pi)-methyl-L-histidine; beta-Alanyl-CoA; 3-Ureidopropionate; D-4'-Phosphopantothenate; Quinolinate; beta-Alanyl-L-arginine; beta-Alanyl-L-lysine; 3-Aminopropanal; 3-Hydroxypropionyl-CoA; beta-Nitropropanoate; 3-Aminopropiononitrile

Modules complete in this genome
  Pyrimidine degradation, uracil => beta-alanine, thymine => 3-aminoisobutanoate (M00046)

Related pathways
  Fatty acid biosynthesis; Pyrimidine metabolism; Alanine, aspartate and glutamate metabolism; Arginine and proline metabolism; Cyanoamino acid metabolism; Propanoate metabolism; Pantothenate and CoA biosynthesis
